Organism: Punica granatum
Source: MapMan bin assignment (PLAZA 5.0)

Core components (4):
PGR004G0877, PGR004G2696, PGR031G3359, PGR083G0394

Components (11):
PGR004G1144, PGR042G1909, PGR042G2393, PGR042G2923, PGR083G2233, PGR102G1063, PGR102G1252, PGR119G1074, PGR142G0905, PGR142G1000, PGR142G1874

Recruitment to (1):
PGR044G2633

MapMan bin: RNA processing > pre-mRNA splicing > spliceosome-associated non-snRNP MOS4-associated complex (MAC)
Identifier: 16.2.5
Parent bin: RNA processing > pre-mRNA splicing
Child terms with annotated genes: RNA processing > pre-mRNA splicing > spliceosome-associated non-snRNP MOS4-associated complex (MAC) > core components (4); RNA processing > pre-mRNA splicing > spliceosome-associated non-snRNP MOS4-associated complex (MAC) > associated components (11); RNA processing > pre-mRNA splicing > spliceosome-associated non-snRNP MOS4-associated complex (MAC) > recruitment to spliceosome (1)
